Pathway: beta-Lactam resistance - Brevibacterium koreense
KEGG pathway bkr01501
Organism: Brevibacterium koreense (Prokaryotes > Bacteria > Actinomycetota > Brevibacterium)
Genes are placed on KEGG's reference pathway by orthology. The organism may not use every step.
Class: Human Diseases > Drug resistance: antimicrobial

The beta-lactam antibiotics are the most widely used group of antibiotics, which exert their effect by interfering with the structural crosslinking of peptidoglycans in bacterial cell walls. Over the past decades, a rapid increase in the number of beta-lactam-resistant clinical isolates is observed. Bacterial resistance to beta-lactam antibiotics can be achieved by any of the following strategies: producing inactivating enzymes called beta-lactamases, altering the beta-lactam targets of penicillin-binding proteins (PBPs), reducing transport of beta-lactams into the periplasmic space via changes in porins, and using the mechanisms for exclusion of beta-lactams by way of efflux pumps. Resistance may result from intrinsic properties of organisms, through gene mutations, and through plasmid- and transposon-specified genes.

[Interactions and regulation (reference wiring, genes placed by orthology)]
AAFP32_12255 [nagZ] indirectly inhibits AAFP32_09575 [blaI].
AAFP32_09575 [blaI] represses expression of AAFP32_14080 [penP].
AAFP32_14080 [penP] inhibits beta-Lactam antibiotics.
beta-Lactam antibiotics inhibits AAFP32_09705 [ftsI].
beta-Lactam antibiotics activates AAFP32_09580 [blaR1].
AAFP32_09580 [blaR1] inhibits AAFP32_09575 [blaI].

[Genes]
AAFP32_12255: glycoside hydrolase family 3 N-terminal domain-containing protein [K01207; EC 3.2.1.52]
AAFP32_09580: M56 family metallopeptidase [K02172]
AAFP32_09575: BlaI/MecI/CopY family transcriptional regulator [K02171]
AAFP32_14080: serine hydrolase [K17836; EC 3.5.2.6]
AAFP32_09705: penicillin-binding protein 2 [K03587; EC 3.4.16.4]

[Modules complete in this genome]
beta-Lactam resistance, Bla system (M00627)
